Propanoate metabolism - Mesoterricola sediminis
KEGG pathway msea00640
Organism: Mesoterricola sediminis (Prokaryotes > Bacteria > Acidobacteriota > Mesoterricola)
Genes are placed on KEGG's reference pathway by orthology. The organism may not use every step.
Class: Metabolism > Carbohydrate metabolism

Propanoyl-CoA metabolism, propanoyl-CoA => succinyl-CoA (module M00741, partly present):
1. Propanoyl-CoA => (S)-Methylmalonyl-CoA. ATP + Propanoyl-CoA + HCO3- <=> ADP + Orthophosphate + (S)-Methylmalonyl-CoA (R01859, EC 6.4.1.3). Catalysed by propionyl-CoA carboxylase beta subunit: METESE_04170, METESE_37300; acetyl-CoA/propionyl-CoA carboxylase carboxyl transferase subunit: METESE_10920.
2. (S)-Methylmalonyl-CoA <=> (R)-Methylmalonyl-CoA. (R)-Methylmalonyl-CoA <=> (S)-Methylmalonyl-CoA (R02765, EC 5.1.99.1). Catalysed by methylmalonyl-CoA/ethylmalonyl-CoA epimerase: mceE (METESE_35980).
3. (R)-Methylmalonyl-CoA <=> Succinyl-CoA (R00833, EC 5.4.99.2). Catalysed by methylmalonyl-CoA mutase, N-terminal domain: METESE_20260; methylmalonyl-CoA mutase, C-terminal domain: METESE_22490.

Further reactions:
  Propanoyl-CoA <=> Propenoyl-CoA. Electron-transferring flavoprotein + Propanoyl-CoA <=> Reduced electron-transferring flavoprotein + Propenoyl-CoA (R04432, EC 1.3.8.1). Catalysed by butyryl-CoA dehydrogenase: METESE_04180, METESE_10630.
  Propenoyl-CoA <=> 3-Hydroxypropionyl-CoA. 3-Hydroxypropionyl-CoA <=> Propenoyl-CoA + H2O (R03045, EC 4.2.1.17). Catalysed by 3-hydroxyacyl-CoA dehydrogenase / enoyl-CoA hydratase / 3-hydroxybutyryl-CoA epimerase / enoyl-CoA isomerase: fadB (METESE_10300).
  (Z)-But-2-ene-1,2,3-tricarboxylate <=> (2S,3R)-3-Hydroxybutane-1,2,3-tricarboxylate. (2S,3R)-3-Hydroxybutane-1,2,3-tricarboxylate <=> (Z)-But-2-ene-1,2,3-tricarboxylate + H2O (R04425, EC 4.2.1.99). Catalysed by aconitate hydratase 2 / 2-methylisocitrate dehydratase: acnB (METESE_10860).
  (2S,3R)-3-Hydroxybutane-1,2,3-tricarboxylate <=> Succinate. (2S,3R)-3-Hydroxybutane-1,2,3-tricarboxylate <=> Pyruvate + Succinate (R00409, EC 4.1.3.30). Catalysed by isocitrate/methylisocitrate lyase: METESE_17120.
  Propanoyl-CoA <=> Propionyladenylate. Propionyladenylate + CoA <=> AMP + Propanoyl-CoA (R00926, EC 6.2.1.1). Catalysed by acetyl-CoA synthetase: acsA2 (METESE_32930), METESE_33020.
  Propionyladenylate <=> Propanoate. ATP + Propanoate <=> Diphosphate + Propionyladenylate (R01354, EC 6.2.1.1). Catalysed by acetyl-CoA synthetase: acsA2, METESE_33020.
  Propanoyl phosphate <=> Propanoyl-CoA. Propanoyl-CoA + Orthophosphate <=> Propanoyl phosphate + CoA (R00921, EC 2.3.1.8). Catalysed by phosphate acetyltransferase: pta (METESE_06200).
  Thiamin diphosphate + 2-Oxobutanoate => 2-(alpha-Hydroxypropyl)thiamine diphosphate. 2-Oxobutanoate + Thiamin diphosphate <=> 2-(alpha-Hydroxypropyl)thiamine diphosphate + CO2 (R10996, EC 1.2.4.4). Catalysed by 2-oxoisovalerate dehydrogenase E1 component: METESE_05910, METESE_27380.
  2-(alpha-Hydroxypropyl)thiamine diphosphate + Enzyme N6-(lipoyl)lysine <=> Enzyme N6-(S-propyldihydrolipoyl)lysine + Thiamin diphosphate (R10997, EC 1.2.4.4). Catalysed by 2-oxoisovalerate dehydrogenase E1 component: METESE_05910, METESE_27380.
  Enzyme N6-(dihydrolipoyl)lysine => Enzyme N6-(lipoyl)lysine. Enzyme N6-(dihydrolipoyl)lysine + NAD+ <=> Enzyme N6-(lipoyl)lysine + NADH + H+ (R07618, EC 1.8.1.4). Catalysed by dihydrolipoyl dehydrogenase: METESE_35790.
  Propanoate <=> Propanoyl-CoA. Acetyl-CoA + Propanoate <=> Acetate + Propanoyl-CoA (R00928, EC 2.8.3.1). Catalysed by propionate CoA-transferase: METESE_33190.
  Propanoate <=> Propanoyl phosphate. ATP + Propanoate <=> ADP + Propanoyl phosphate (R01353, EC 2.7.2.1). Catalysed by acetate kinase: ackA (METESE_07700), METESE_08440.
  Propenoyl-CoA => Propanoyl-CoA. Propanoyl-CoA + NAD+ <=> Propenoyl-CoA + NADH + H+ (R10161, EC 1.3.1.95). Catalysed by acrylyl-CoA reductase (NADH): METESE_33210.
  Acetyl-CoA => Malonyl-CoA. ATP + Acetyl-CoA + HCO3- <=> ADP + Orthophosphate + Malonyl-CoA (R00742, EC 6.4.1.2). Catalysed by acetyl-CoA carboxylase, biotin carboxylase subunit: METESE_04160, accC (METESE_07280), METESE_14550; acetyl-CoA carboxylase carboxyl transferase subunit alpha: accA (METESE_19560); acetyl-CoA carboxylase carboxyl transferase subunit beta: accD (METESE_37920); acetyl-CoA carboxylase biotin carboxyl carrier protein: METESE_07290; acetyl-CoA/propionyl-CoA carboxylase carboxyl transferase subunit: METESE_10920.
  Succinate <=> Succinyl-CoA. ATP + Succinate + CoA <=> ADP + Orthophosphate + Succinyl-CoA (R00405, EC 6.2.1.5). Catalysed by succinyl-CoA synthetase alpha subunit: sucD (METESE_19960); succinyl-CoA synthetase beta subunit: sucC (METESE_19980).
  Glycerone phosphate => Methylglyoxal. Glycerone phosphate <=> Methylglyoxal + Orthophosphate (R01016, EC 4.2.3.3). Catalysed by methylglyoxal synthase: mgsA (METESE_16220).
  Methylglyoxal => Hydroxyacetone. Methylglyoxal + NADPH + H+ <=> Hydroxyacetone + NADP+ (R02528, EC 1.1.1.-). Catalysed by NADP-dependent alcohol dehydrogenase: METESE_23320.
  (S)-Lactate <=> Lactoyl-CoA. Lactoyl-CoA + Propanoate <=> (S)-Lactate + Propanoyl-CoA (R01449, EC 2.8.3.1). Catalysed by propionate CoA-transferase: METESE_33190.

Compounds on the reference map, across all species:
Acetyl-CoA; Succinate; Thiamin diphosphate; Malonyl-CoA; Succinyl-CoA; beta-Alanine; Propanoyl-CoA; 2-Oxobutanoate; Glycerone phosphate; Propanoate; (S)-Lactate; 3-Oxopropanoate; (S)-Lactaldehyde; Propanal; Acrylic acid; Methylglyoxal; Propane-1,2-diol; (S)-Methylmalonyl-CoA; Propynoate; Lactoyl-CoA; Propenoyl-CoA; 3-Hydroxypropanoate; (R)-Methylmalonyl-CoA; Methylmalonate; 2-Methylcitrate; beta-Alanyl-CoA; Propanoyl phosphate; (Z)-But-2-ene-1,2,3-tricarboxylate; (2S,3R)-3-Hydroxybutane-1,2,3-tricarboxylate; Hydroxyacetone; 3-Hydroxypropionyl-CoA; Propane-1-ol; Propionyladenylate; 2-Hydroxybutanoic acid; 3-Oxopropionyl-CoA; (S)-Methylmalonate semialdehyde; Enzyme N6-(lipoyl)lysine; Enzyme N6-(dihydrolipoyl)lysine; 2-(alpha-Hydroxypropyl)thiamine diphosphate; Enzyme N6-(S-propyldihydrolipoyl)lysine; 2-Methyl-trans-aconitate

Related pathways:
  Glycolysis / Gluconeogenesis; Citrate cycle (TCA cycle); Glycine, serine and threonine metabolism; Cysteine and methionine metabolism; Valine, leucine and isoleucine degradation; beta-Alanine metabolism; Pyruvate metabolism; C5-Branched dibasic acid metabolism; Pantothenate and CoA biosynthesis
